Serine biosynthesis in Pontibacter korlensis X14-1T

Genome GCF_000973725.1 (Bacteroidota); 4 of 4 orthologous groups present.

- SerA, Phosphoglycerate dehydrogenase (COG0111; EC 1.1.1.95): PKOR_RS02260 (WP_046308898.1, 630 aa), PKOR_RS14755 (WP_046311728.1, 315 aa), PKOR_RS20210 (WP_046313099.1, 309 aa)
  (2R)-3-phosphoglycerate + NAD(+) = 3-phosphooxypyruvate + NADH + H(+)
- SerC, Phosphoserine aminotransferase (COG1932; EC 2.6.1.52): PKOR_RS02265 (WP_046308899.1, 362 aa)
  (1) O-phospho-L-serine + 2-oxoglutarate = 3-phosphooxypyruvate + L-glutamate. (2) 4-(phosphooxy)-L-threonine + 2-oxoglutarate = (R)-3-hydroxy-2-oxo-4-phosphooxybutanoate + L-glutamate
- SerB, Phosphoserine phosphatase (COG0560; EC 3.1.3.3): PKOR_RS00820 (WP_046308654.1, 221 aa), PKOR_RS02260 (WP_046308898.1, 630 aa), PKOR_RS20840 (WP_046313247.1, 206 aa)
  (1) O-phospho-L-serine + H2O = L-serine + phosphate. (2) O-phospho-D-serine + H2O = D-serine + phosphate
- GlyA, Glycine/serine hydroxymethyltransferase (COG0112; EC 2.1.2.1): PKOR_RS06120 (WP_046309726.1, 424 aa)
  (6R)-5,10-methylene-5,6,7,8-tetrahydrofolate + glycine + H2O = (6S)-5,6,7,8-tetrahydrofolate + L-serine
